# RNA biosynthesis > RNA polymerase III-dependent transcription

Organism: Malus domestica
Source: MapMan bin assignment (PLAZA 5.0)

RNA biosynthesis > RNA polymerase III-dependent transcription > TATA-box-binding protein (TBP) (5):
MD03G1002100, MD11G1002100, MD14G1002000, MD12G1002700, MD12G1176800

RNA biosynthesis > RNA polymerase III-dependent transcription > transcription factor (TFIIIa) (4):
- MD02G1048300
- MD15G1186600
- MD15G1186700
- MD15G1411000

RNA biosynthesis > RNA polymerase III-dependent transcription > TFIIIb transcription factor complex (2):
MD10G1070200, MD04G1033900

RNA biosynthesis > RNA polymerase III-dependent transcription > TFIIIc transcription factor complex (10):
- MD03G1224300
- MD08G1239600
- MD09G1155000
- MD09G1184300
- MD11G1243100
- MD11G1308600
- MD15G1143400
- MD15G1431100
- MD17G1141000
- MD17G1141100

RNA biosynthesis > RNA polymerase III-dependent transcription > TFIIIe transcription factor complex (7):
MD01G1202100 MD07G1271200 MD07G1271300 MD08G1165000 MD08G1239800 MD15G1357300 MD15G1431400

RNA biosynthesis > RNA polymerase III-dependent transcription > TFIIIf transcription factor heterodimer (5):
- MD01G1181300
- MD02G1088300
- MD02G1151400
- MD07G1251400
- MD15G1266000

RNA biosynthesis > RNA polymerase III-dependent transcription > regulatory protein (MAF1) (2):
- MD13G1028600
- MD16G1031300

Identifier: 15.4
Parent bin: RNA biosynthesis
Child terms with annotated genes: RNA biosynthesis > RNA polymerase III-dependent transcription > TATA-box-binding protein (TBP) (5); RNA biosynthesis > RNA polymerase III-dependent transcription > transcription factor (TFIIIa) (4); RNA biosynthesis > RNA polymerase III-dependent transcription > TFIIIb transcription factor complex (2); RNA biosynthesis > RNA polymerase III-dependent transcription > TFIIIc transcription factor complex (10); RNA biosynthesis > RNA polymerase III-dependent transcription > TFIIIe transcription factor complex (7); RNA biosynthesis > RNA polymerase III-dependent transcription > TFIIIf transcription factor heterodimer (5); RNA biosynthesis > RNA polymerase III-dependent transcription > regulatory protein (MAF1) (2)
